A KEGG organism pathway
Organism: Naumovozyma dairenensis (Eukaryotes > Fungi > Ascomycetes > Saccharomycetes)
Projected from a reference pathway through KEGG orthologs, so not all of it need apply to this organism.

[Reaction sequence 1]
1. D-Mannose => D-Mannose 6-phosphate. ATP + D-Mannose <=> ADP + D-Mannose 6-phosphate (R01326, EC 2.7.1.1). Catalysed by hexokinase: NDAI0A00320 (NDAI_0A00320), NDAI0B06350 (NDAI_0B06350), NDAI0F04460 (NDAI_0F04460), NDAI0I03320 (NDAI_0I03320), NDAI0J02790 (NDAI_0J02790).
2. D-Mannose 6-phosphate <=> D-Mannose 1-phosphate (R01818, EC 5.4.2.8). Catalysed by phosphomannomutase: NDAI0G01700 (NDAI_0G01700).
3. D-Mannose 1-phosphate => GDP-mannose. GTP + D-Mannose 1-phosphate <=> Diphosphate + GDP-mannose (R00885, EC 2.7.7.13). Catalysed by mannose-1-phosphate guanylyltransferase: NDAI0D04440 (NDAI_0D04440), NDAI0J02140 (NDAI_0J02140).

[Further reactions]
  D-Fructose 6-phosphate <=> D-Mannose 6-phosphate. D-Mannose 6-phosphate <=> D-Fructose 6-phosphate (R00772, EC 5.3.1.8). Catalysed by mannose-6-phosphate isomerase: NDAI0H02110 (NDAI_0H02110).
  D-Fructose => D-Fructose 6-phosphate. ATP + D-Fructose <=> ADP + D-Fructose 6-phosphate (R00760, EC 2.7.1.1). Catalysed by hexokinase: NDAI0A00320, NDAI0B06350, NDAI0F04460, NDAI0I03320, NDAI0J02790.
  D-Fructose 6-phosphate => D-Fructose 1,6-bisphosphate. ATP + D-Fructose 6-phosphate <=> ADP + D-Fructose 1,6-bisphosphate (R00756, EC 2.7.1.11). Catalysed by 6-phosphofructokinase 1: NDAI0D02620 (NDAI_0D02620), NDAI0I00590 (NDAI_0I00590).
  D-Fructose 1,6-bisphosphate => D-Fructose 6-phosphate. D-Fructose 1,6-bisphosphate + H2O <=> D-Fructose 6-phosphate + Orthophosphate (R00762, EC 3.1.3.11). Catalysed by fructose-1,6-bisphosphatase I: NDAI0J02100 (NDAI_0J02100).
  D-Fructose 1,6-bisphosphate <=> D-Glyceraldehyde 3-phosphate. D-Fructose 1,6-bisphosphate <=> Glycerone phosphate + D-Glyceraldehyde 3-phosphate (R01068, EC 4.1.2.13). Catalysed by fructose-bisphosphate aldolase, class II: NDAI0C00650 (NDAI_0C00650).
  D-Glyceraldehyde 3-phosphate <=> Glycerone phosphate (R01015, EC 5.3.1.1). Catalysed by triosephosphate isomerase (TIM): NDAI0A05560 (NDAI_0A05560).
  D-Fructose 6-phosphate => beta-D-Fructose 2,6-bisphosphate. ATP + D-Fructose 6-phosphate <=> ADP + beta-D-Fructose 2,6-bisphosphate (R13202, EC 2.7.1.105). Catalysed by 6-phosphofructo-2-kinase: NDAI0B03660 (NDAI_0B03660), NDAI0G03840 (NDAI_0G03840).
  beta-D-Fructose 2,6-bisphosphate => D-Fructose 6-phosphate. beta-D-Fructose 2,6-bisphosphate + H2O <=> D-Fructose 6-phosphate + Orthophosphate (R00763, EC 3.1.3.46). Catalysed by 6-phosphofructo-2-kinase / fructose-2,6-biphosphatase 2: NDAI0B00140 (NDAI_0B00140); 6-phosphofructo-2-kinase / fructose-2,6-biphosphatase 4: NDAI0A03430 (NDAI_0A03430), NDAI0D04010 (NDAI_0D04010).
  D-Fructose 1-phosphate <=> Glycerone phosphate + D-Glyceraldehyde (R02568, EC 4.1.2.13). Catalysed by fructose-bisphosphate aldolase, class II: NDAI0C00650.
  D-Glyceraldehyde => D-Glyceraldehyde 3-phosphate. ATP + D-Glyceraldehyde <=> ADP + D-Glyceraldehyde 3-phosphate (R01059, EC 2.7.1.28). Catalysed by triose/dihydroxyacetone kinase / FAD-AMP lyase (cyclizing): NDAI0D03110 (NDAI_0D03110).

This pathway is Fructose and mannose metabolism - Naumovozyma dairenensis.
KEGG pathway ndi00051
Class: Metabolism > Carbohydrate metabolism

[Modules complete in this genome]
  GDP-Man biosynthesis, Man => GDP-Man (M01015)
  GDP-Man biosynthesis, Fru-6P => GDP-Man (M01000)
